One subsystem of EMBL GEMs Bacillus acidiceler DSM 18954, a genome-scale metabolic model of Bacillus acidiceler DSM 18954: 5 reactions and 4 genes.
The model file names no subsystems; reactions are grouped by the subsystem or pathway that their identifiers have in BiGG, VMH, KEGG or MetaCyc, so a group may be only a fragment of its pathway.

1. L-alanine dehydrogenase, EC 1.4.1.1
   L-Alanine + H2O + NAD+ -> H+ + NADH + Ammonium + Pyruvate  (cytosol)
   Genes: ald

2. Glutamate synthase (Ferredoxin)
   2-Oxoglutarate + L-Glutamine + 2 H+ + Ferredoxin (reduced form 4:2) -> 2 L-Glutamate + Ferredoxin (oxidized form 4:2)  (cytosol)
   Genes: B6K90_RS21825

3. Ornithine transacetylase, EC 2.3.1.35
   N2-Acetyl-L-ornithine + L-Glutamate <-> N-Acetyl-L-glutamate + Ornithine  (cytosol)
   Genes: argJ or B6K90_RS08465

4. Pyridoxal-5-phosphate synthase
   Glyceraldehyde 3-phosphate + L-Glutamine + Alpha-D-Ribose 5-phosphate -> L-Glutamate + H+ + 3 H2O + Phosphate + Pyridoxal 5'-phosphate  (cytosol)

5. Phosphoserine:homoserine phosphotransferase
   L-Homoserine + O-Phospho-L-serine -> O-Phospho-L-homoserine + L-Serine  (cytosol)

Genes: ald, B6K90_RS21825, argJ, B6K90_RS08465

Subsystem: Amino Acid Metabolism